Bacterial secretion system - Moraxella sp. FZFQ2102
KEGG pathway mora03070
Organism: Moraxella sp. FZFQ2102 (Prokaryotes > Bacteria > other Gammaproteobacteria > Moraxella)
Derived from the reference map by orthology, which does not show that the pathway is active here.
Class: Environmental Information Processing > Membrane transport

## Genes
* NGM44_01695: TolC family protein [K12340]
* secD (NGM44_10740): (GenBank) protein translocase subunit SecD [K03072]
* secF (NGM44_10745): (GenBank) protein translocase subunit SecF [K03074]
* secE (NGM44_03735): (GenBank) preprotein translocase subunit SecE [K03073]
* secG (NGM44_04660): (GenBank) preprotein translocase subunit SecG [K03075]
* secY (NGM44_07090): (GenBank) preprotein translocase subunit SecY [K03076]
* yajC (NGM44_10735): (GenBank) preprotein translocase subunit YajC [K03210]
* yidC (NGM44_05490): (GenBank) membrane protein insertase YidC [K03217]
* secA (NGM44_06755): (GenBank) preprotein translocase subunit SecA [K03070; EC 7.4.2.8]
* ftsY (NGM44_09960): (GenBank) signal recognition particle-docking protein FtsY [K03110]
* secB (NGM44_02195): (GenBank) protein-export chaperone SecB [K03071]
* ffh (NGM44_01195): (GenBank) signal recognition particle protein [K03106; EC 3.6.5.4]
* tatA (NGM44_06295): (GenBank) Sec-independent protein translocase subunit TatA [K03116]
* NGM44_06290: twin-arginine translocase TatA/TatE family subunit [K03117]
* tatC (NGM44_06285): (GenBank) twin-arginine translocase subunit TatC [K03118]
